Gut microbiome atlas model msp_1310: Glycolysis / Gluconeogenesis
Organism: unclassified Flavonifractor (metagenomic species pangenome msp_1310)
14 reactions.
The model file names no subsystems; reactions are grouped by the subsystem or pathway that their identifiers have in BiGG, VMH, KEGG or MetaCyc, so a group may be only a fragment of its pathway.

reaction | equation | compartment | EC | gene rule | PMID
rxn00459: 2-Phospho-D-glycerate hydro-lyase | 2-Phospho-D-glycerate <-> H2O + Phosphoenolpyruvate | cytosol | 4.2.1.11 | - | -
rxn00148: ATP:pyruvate O2-phosphotransferase | ADP + Phosphoenolpyruvate -> ATP + Pyruvate | cytosol | 2.7.1.40 | - | -
rxn00011: pyruvate:thiamin diphosphate acetaldehydetransferase | Pyruvate + TPP + H+ -> CO2 + 2-Hydroxyethyl-ThPP | cytosol | 1.2.4.1, 2.2.1.6, 4.1.1.1 | - | -
rxn00499: (S)-Lactate:NAD+ oxidoreductase | NADH + Pyruvate + H+ -> NAD + L-Lactate | cytosol | 1.1.1.27 | - | -
rxn13974: pyruvate:ferredoxin 2-oxidoreductase (CoA-acetylating) | CoA + Pyruvate + 2 Oxidizedferredoxin -> CO2 + Acetyl-CoA + 2 H+ + 2 Reducedferredoxin | cytosol | 1.2.7.1 | - | -
rxn00543: Ethanol:NAD+ oxidoreductase | NAD + Ethanol <-> NADH + H+ + Acetaldehyde | cytosol | 1.1.1.1, 1.1.1.71 | - | -
rxn00704: alpha-D-Glucose 1-phosphate 1,6-phosphomutase | Glucose-1-phosphate <-> D-glucose-6-phosphate | cytosol | 5.4.2.2, 5.4.2.5 | - | -
rxn01977: alpha-D-Glucose 6-phosphate ketol-isomerase | D-glucose-6-phosphate <-> beta-D-Glucose 6-phosphate | cytosol | 5.1.3.15, 5.3.1.9 | - | -
rxn02380: beta-D-Glucose 6-phosphate ketol-isomerase | beta-D-Glucose 6-phosphate <-> D-fructose-6-phosphate | cytosol | 5.3.1.9 | - | -
rxn00747: D-Glyceraldehyde-3-phosphate ketol-isomerase | Glyceraldehyde3-phosphate <-> Glycerone-phosphate | cytosol | 5.3.1.1 | - | -
rxn00781: D-Glyceraldehyde-3-phosphate:NAD+ oxidoreductase(phosphorylating) | NAD + Phosphate + Glyceraldehyde3-phosphate <-> NADH + 1,3-Bisphospho-D-glycerate | cytosol | 1.2.1.12, 1.2.1.13, 1.2.1.59 | - | -
rxn01100: ATP:3-phospho-D-glycerate 1-phosphotransferase | ADP + 1,3-Bisphospho-D-glycerate -> ATP + H+ + 3-Phosphoglycerate | cytosol | 2.7.2.3 | - | -
rxn01106: 2-Phospho-D-glycerate 2,3-phosphomutase | 2-Phospho-D-glycerate <-> 3-Phosphoglycerate | cytosol | 5.4.2.1, 5.4.2.4 | - | -
rxn01169: ATP:D-glucose 6-phosphotransferase | ATP + beta-D-Glucose -> ADP + beta-D-Glucose 6-phosphate | cytosol | 2.7.1.1, 2.7.1.2 | - | -